Gluconeogenesis in Motilimonas pumila

Class: Carbohydrate biosynthesis. Proteins placed by automatic annotation (unreviewed entries).

Member: glucose-6-phosphate isomerase (EC 5.3.1.9). Genes: pgi (D1Z90_05470, A0A418YH50)
  alpha-D-glucose 6-phosphate = beta-D-fructose 6-phosphate [RHEA:11816]
Member: triose-phosphate isomerase (EC 5.3.1.1). Genes: tpiA (D1Z90_08535, A0A418YFF6)
  D-glyceraldehyde 3-phosphate = dihydroxyacetone phosphate [RHEA:18585]
Member: phosphoenolpyruvate carboxykinase (ATP) (EC 4.1.1.49). Genes: pckA (D1Z90_02540, A0A418YKW4)
  oxaloacetate + ATP = phosphoenolpyruvate + ADP + CO2 [RHEA:18617]
